Organism: Georgenia soli. Proteins placed by automatic annotation (unreviewed entries).

Sub-pathway: (4-hydroxyphenyl)pyruvate from prephenate (NAD(+) route)
Step 1 of 1: prephenate dehydrogenase (EC 1.3.1.12). Genes: ATJ97_0598 (A0A2A9EGD3)
  prephenate + NAD(+) = 3-(4-hydroxyphenyl)pyruvate + CO2 + NADH [RHEA:13869]

Pathway: L-tyrosine biosynthesis (amino-acid biosynthesis) in Georgenia soli.
